Penicillin and cephalosporin biosynthesis - Petrimonas sp. IBARAKI
KEGG pathway pet00311
Organism: Petrimonas sp. IBARAKI (Prokaryotes > Bacteria > Bacteroidota > Petrimonas)
Genes are placed on KEGG's reference pathway by orthology. The organism may not use every step.
Only part of this genome's gene assignments is listed here.
Class: Metabolism > Biosynthesis of other secondary metabolites

Reactions:
  Cephalosporin C => Deacetylcephalosporin C. Cephalosporin C + H2O <=> Deacetylcephalosporin C + Acetate (R03062, EC 3.1.1.41). Catalysed by cephalosporin-C deacetylase: PEIBARAKI_4588.
